# Pentose phosphate pathway - Ostreococcus tauri
KEGG pathway ota00030
Organism: Ostreococcus tauri (Eukaryotes > Plants > Green algae > Mamiellophyceae)
Genes are placed on KEGG's reference pathway by orthology. The organism may not use every step.
Class: Metabolism > Carbohydrate metabolism

The pentose phosphate pathway is a process of glucose turnover that produces NADPH as reducing equivalents and pentoses as essential parts of nucleotides. There are two different phases in the pathway. One is irreversible oxidative phase in which glucose-6P is converted to ribulose-5P by oxidative decarboxylation, and NADPH is generated. The other is reversible non-oxidative phase in which phosphorylated sugars are interconverted to generate xylulose-5P, ribulose-5P, and ribose-5P. Phosphoribosyl pyrophosphate (PRPP) formed from ribose-5P is an activated compound used in the biosynthesis of histidine and purine/pyrimidine nucleotides. This pathway map also shows the Entner-Doudoroff pathway where 6-P-gluconate is dehydrated and then cleaved into pyruvate and glyceraldehyde-3P.

Pentose phosphate pathway (Pentose phosphate cycle) (module M00004, complete in this genome):
1. beta-D-Glucose 6-phosphate => D-Glucono-1,5-lactone 6-phosphate. beta-D-Glucose 6-phosphate + NADP+ <=> D-Glucono-1,5-lactone 6-phosphate + NADPH + H+ (R02736, EC 1.1.1.363, 1.1.1.49). Catalysed by glucose-6-phosphate 1-dehydrogenase: OT_ostta05g04590. Alternatively: beta-D-Glucose 6-phosphate + NAD+ <=> D-Glucono-1,5-lactone 6-phosphate + NADH + H+ (R10907, EC 1.1.1.363). Catalysed by glucose-6-phosphate 1-dehydrogenase: OT_ostta05g04590.
2. D-Glucono-1,5-lactone 6-phosphate => 6-Phospho-D-gluconate. D-Glucono-1,5-lactone 6-phosphate + H2O <=> 6-Phospho-D-gluconate (R02035, EC 3.1.1.31). Catalysed by 6-phosphogluconolactonase: OT_ostta16g01690, OT_ostta17g01010.
3. 6-Phospho-D-gluconate => D-Ribulose 5-phosphate. 6-Phospho-D-gluconate + NADP+ <=> D-Ribulose 5-phosphate + CO2 + NADPH + H+ (R01528, EC 1.1.1.44). Catalysed by 6-phosphogluconate dehydrogenase: OT_ostta07g04260. Alternatively: 6-Phospho-D-gluconate + NAD+ <=> D-Ribulose 5-phosphate + CO2 + NADH + H+ (R10221, EC 1.1.1.343). Catalysed by 6-phosphogluconate dehydrogenase: OT_ostta07g04260.
4. D-Ribulose 5-phosphate <=> D-Xylulose 5-phosphate (R01529, EC 5.1.3.1). Catalysed by ribulose-phosphate 3-epimerase: OT_ostta06g01650, OT_ostta06g01760.
5. From the product of step 3: D-Ribulose 5-phosphate <=> D-Ribose 5-phosphate. D-Ribose 5-phosphate <=> D-Ribulose 5-phosphate (R01056, EC 5.3.1.6). Catalysed by ribose 5-phosphate isomerase A: OT_ostta05g04130.
6. D-Ribose 5-phosphate + D-Xylulose 5-phosphate <=> Sedoheptulose 7-phosphate + D-Glyceraldehyde 3-phosphate. Sedoheptulose 7-phosphate + D-Glyceraldehyde 3-phosphate <=> D-Ribose 5-phosphate + D-Xylulose 5-phosphate (R01641, EC 2.2.1.1). Catalysed by transketolase: OT_ostta07g04370.
7. Sedoheptulose 7-phosphate + D-Glyceraldehyde 3-phosphate <=> D-Erythrose 4-phosphate + D-Fructose 6-phosphate (R08575, EC 2.2.1.2). Catalysed by transaldolase: OT_ostta17g01280, OT_ostta03g01410.
8. D-Erythrose 4-phosphate + D-Xylulose 5-phosphate <=> D-Fructose 6-phosphate + D-Glyceraldehyde 3-phosphate. D-Fructose 6-phosphate + D-Glyceraldehyde 3-phosphate <=> D-Erythrose 4-phosphate + D-Xylulose 5-phosphate (R01067, EC 2.2.1.1). Catalysed by transketolase: OT_ostta07g04370.
9. D-Fructose 6-phosphate <=> alpha-D-Glucose 6-phosphate. alpha-D-Glucose 6-phosphate <=> D-Fructose 6-phosphate (R13199, EC 5.3.1.9). Catalysed by glucose-6-phosphate isomerase: OT_ostta11g02780.
10. alpha-D-Glucose 6-phosphate <=> beta-D-Glucose 6-phosphate (R02739, EC 5.3.1.9). Catalysed by glucose-6-phosphate isomerase: OT_ostta11g02780.

Formaldehyde assimilation, ribulose monophosphate pathway (module M00345, partly present):
1. D-Ribulose 5-phosphate + Formaldehyde <=> D-arabino-Hex-3-ulose 6-phosphate. Reaction R05338. No gene is listed for this step.
2. D-arabino-Hex-3-ulose 6-phosphate <=> D-Fructose 6-phosphate. Reaction R05339. No gene is listed for this step.
3. D-Fructose 6-phosphate => D-Fructose 1,6-bisphosphate. ATP + D-Fructose 6-phosphate <=> ADP + D-Fructose 1,6-bisphosphate (R00756, EC 2.7.1.11). Catalysed by 6-phosphofructokinase 1: OT_ostta04g00380, OT_ostta14g01830.
4. D-Fructose 1,6-bisphosphate <=> D-Glyceraldehyde 3-phosphate. D-Fructose 1,6-bisphosphate <=> Glycerone phosphate + D-Glyceraldehyde 3-phosphate (R01068, EC 4.1.2.13). Catalysed by fructose-bisphosphate aldolase, class I: OT_ostta03g00660, OT_ostta01g03040, OT_ostta04g04420; fructose-bisphosphate aldolase, class II: OT_ostta10g01470.

Further reactions:
- D-Ribose 5-phosphate <=> 5-Phospho-alpha-D-ribose 1-diphosphate. ATP + D-Ribose 5-phosphate <=> AMP + 5-Phospho-alpha-D-ribose 1-diphosphate (R01049, EC 2.7.6.1). Catalysed by ribose-phosphate pyrophosphokinase: OT_ostta02g00940.
- D-Glyceraldehyde 3-phosphate => 3-Phospho-D-glycerate. D-Glyceraldehyde 3-phosphate + NADP+ + H2O <=> 3-Phospho-D-glycerate + NADPH + H+ (R01058, EC 1.2.1.9). Catalysed by glyceraldehyde-3-phosphate dehydrogenase (NADP+): OT_ostta06g01990.
- D-Fructose 1,6-bisphosphate => D-Fructose 6-phosphate. D-Fructose 1,6-bisphosphate + H2O <=> D-Fructose 6-phosphate + Orthophosphate (R00762, EC 3.1.3.11). Catalysed by fructose-1,6-bisphosphatase I: OT_ostta03g00350, OT_ostta09g00160, OT_ostta14g01010.
- alpha-D-Glucose 6-phosphate <=> beta-D-Fructose 6-phosphate (R02740, EC 5.3.1.9). Catalysed by glucose-6-phosphate isomerase: OT_ostta11g02780.
- alpha-D-Ribose 1-phosphate <=> D-Ribose 5-phosphate (R01057, EC 5.4.2.2). Catalysed by phosphoglucomutase: OT_ostta15g02520.

Modules complete in this genome:
- Pentose phosphate pathway (Pentose phosphate cycle) (M00004)
- PRPP biosynthesis, ribose-5P => PRPP (M00005)
- Pentose phosphate pathway, oxidative phase, glucose-6P => ribulose-5P (M00006)
- Pentose phosphate pathway, non-oxidative phase, fructose-6P => ribose-5P (M00007)
